Target: Haus1
Organism: Rattus norvegicus (translated from human by orthology)
Evidence: text mining, prediction, high-throughput screens or automatic expansion of pathway diagrams; not curated as such by hand
Identifier: Q9R0A8
Protein name: HAUS augmin-like complex subunit 1

Text-mined or predicted regulation:
Transcription factors without a cited paper, each regulates transcription of Haus1: A0A8I5ZMQ8 [ARACNe-GTEx, PAZAR, DoRothEA confidence D]; Esr1, Foxa1, Gata3, Tfap2c [PAZAR, DoRothEA confidence D]